A KEGG organism pathway
Organism: Fusarium keratoplasticum (Eukaryotes > Fungi > Ascomycetes > Sordariomycetes)
Derived from the reference map by orthology, which does not show that the pathway is active here.

Genes
- NCS57_00037100: Ribonuclease H [K03469; EC 3.1.26.4]
- NCS57_00748200: Replication protein
- NCS57_00078100: Proliferating cell nuclear antigen [K04802]
- NCS57_00290900: DNA replication ATP-dependent helicase/nuclease [K10742; EC 5.6.2.3, 3.1.-.-]
- NCS57_00702000: Flap endonuclease 1 [K04799; EC 3.1.-.-]
- NCS57_01039600: DNA ligase [K10747; EC 6.5.1.1, 6.5.1.6, 6.5.1.7]
- NCS57_01043000: DNA polymerase [K02320; EC 2.7.7.7]
- NCS57_01140900: DNA polymerase alpha subunit
- NCS57_00556500: DNA primase [K02684; EC 2.7.7.102]
- NCS57_01253300: DNA primase large subunit [K02685]
- NCS57_01127800: DNA polymerase [K02327; EC 2.7.7.7]
- NCS57_01126700: hypothetical protein [K02328]
- NCS57_00839300: DNA polymerase delta subunit 3 [K03504]
- NCS57_00576900: hypothetical protein [K03505]
- NCS57_00580300: DNA polymerase epsilon catalytic subunit [K02324; EC 2.7.7.7]
- NCS57_00727300: DNA polymerase epsilon subunit
- NCS57_01244200: DNA replication licensing factor MCM3 [K02541; EC 5.6.2.3]
- NCS57_00098700: DNA helicase [K02212; EC 5.6.2.3]
- NCS57_01140500: DNA replication licensing factor MCM5 [K02209; EC 5.6.2.3]
- NCS57_00853300: DNA replication licensing factor MCM6 [K02542; EC 5.6.2.3]
- NCS57_00592800: DNA replication licensing factor MCM7 [K02210; EC 5.6.2.3]
- NCS57_00251800: hypothetical protein [K10739]
- NCS57_00995500: hypothetical protein [K10740]
- NCS57_00117800: Replication factor

Name of this pathway: DNA replication - Fusarium keratoplasticum
KEGG pathway fkr03030
Class: Genetic Information Processing > Replication and repair
